Amino acid metabolism > biosynthesis > serine family > non-photorespiratory serine
Calamus simplicifolius, MapMan bin assignment (PLAZA 5.0)

Identifier: 4.1.4.1
Parent bin: Amino acid metabolism > biosynthesis > serine family
Child terms with annotated genes: Amino acid metabolism > biosynthesis > serine family > non-photorespiratory serine > phosphoglycerate dehydrogenase (5); Amino acid metabolism > biosynthesis > serine family > non-photorespiratory serine > phosphoserine aminotransferase (1); Amino acid metabolism > biosynthesis > serine family > non-photorespiratory serine > phosphoserine phosphatase (1)

Amino acid metabolism > biosynthesis > serine family > non-photorespiratory serine > phosphoglycerate dehydrogenase (5):
CALSI_Maker00010945 CALSI_Maker00018641 CALSI_Maker00027213 CALSI_Maker00037452 CALSI_Maker00047609

Amino acid metabolism > biosynthesis > serine family > non-photorespiratory serine > phosphoserine aminotransferase (1):
CALSI_Maker00014033

Amino acid metabolism > biosynthesis > serine family > non-photorespiratory serine > phosphoserine phosphatase (1):
CALSI_Maker00026519
